Clusters of the STRING functional association network
Organism: Salmonella enterica subsp. enterica serovar Typhimurium str. LT2

Mixed, incl. Integrase, catalytic core, and Pirin: STM0947, STM0948, STM0950, STM0951, STM0952, ycbG, STM1554, STM1860, STM1861, STM2133, STM2134, STM2135, yegQ, STM2509
Mixed, incl. Pirin, and Isochorismatase family: STM0950, STM0951, STM0952, ycbG, STM1554
Integrase, catalytic core, and Transposition: STM0947, STM0948, STM1860, STM1861, STM2509
Mixed, incl. NADPH binding, and Phosphoribulokinase/uridine kinase: STM3461, yheT, yheU, prkB, qor
Mostly uncharacterized, incl. Acetate transport, and Polysaccharide transport: yaaH, yaaI, STM0015, yacC, rof, yaeP, ybaK, ybaP, STM0497, ybfM, ybfN, STM1025, sanA, b2145
Mixed, incl. Acetate transport, and Lysozyme inhibitor LprI: yaaH, yaaI, ybaK, ybaP, STM0497, sanA, b2145
Mixed, incl. Polysaccharide transport, and Palmitate: yacC, rof, yaeP, ybfM, ybfN
Antioxidant, and Thioredoxin: ahpC, ahpF, grxA, trxC, STM2804
Mostly uncharacterized, incl. Defense response to virus, and Toxin activity: STM2373, STM2374, STM2375, STM2376, STM2504, STM2505, STM2506, ygbF, cas1, ygcH, STM2940, yghJ, STM2942, STM2943, ygcB, ygdQ, ygdR, tas, STM3860, STMF1.40, STMF1.17, STMF1.19
Mixed, incl. Defense response to virus, and Integral membrane protein TerC: ygbF, cas1, ygcH, STM2940, yghJ, STM2942, STM2943, ygcB, ygdQ, ygdR, tas, STM3860
Mixed, incl. Defense response to virus: STM2940, yghJ, STM2942, STM2943, ygcB
Mixed, incl. Toxin activity, and Domain of unknown function DUF3828: STM2373, STM2374, STM2375, STM2376, STMF1.40, STMF1.17, STMF1.19
Mixed, incl. DUF218 domain: STM0098, STM0099, STM0100, STM1858, STM1859
DnaJ domain, and HNH endonuclease: djlA, yajD, yccD, cbpA, ychN
Iron-sulfur cluster assembly, and Cysteine desulfurase, SufS: yadR, STM0567, sufA, sufB, sufC, sufD, sufS, ynhA, yfhJ, fdx, hscA, hscB, yfhF, nifU, nifS, yfhP, csdA, ygdK, yhgI, cyaY
Iron-sulfur cluster assembly, and Transcription regulator Rrf2: yfhJ, fdx, hscA, hscB, yfhF, nifU, nifS, yfhP
SUF system FeS cluster assembly, SufBD, and Cysteine desulfurase, SufS: sufB, sufC, sufD, sufS, ynhA
Ribosome: rpsT, rpsB, rpsA, rpmF, infC, rpmI, rplT, rplY, rplS, trmD, rimM, rpsP, rpsU, rpsO, rpmA, rplU, rpsI, rplM, rplQ, rpsD, rpsK, rpsM, rpmJ, rplO, rpmD, rpsE, rplR, rplF, rpsH, rpsN, rplE, rplX, rplN, rpsQ, rpmC, rplP, rpsC, rplV, rpsS, rplB, rplW, rplD, rplC, rpsJ, tufA, fusA, rpsG, rpsL, rpmG, rpmB, rplK, rplA, rplJ, rplL, rpoB, rpsF, rpsR, rplI
Mixed, incl. UspA, and Histone-like DNA-binding protein: yaeQ, hupB, ybdQ, cspE, STM0868, STM0869, ybjL, cspD, himD, rmf, himA, slyB, rpsV, ynaF, ydaA, tpx, cspC, yobF, yecG, yfdC, pgtE, yfiA, yhbH, uspB, uspA, cspA, rfaH, nfi, yjaG, hupA, yjaH
Mixed, incl. UspA, and Histone-like DNA-binding protein: hupB, ybdQ, cspE, cspD, himD, rmf, himA, slyB, rpsV, ynaF, ydaA, tpx, yecG, yfiA, yhbH, uspB, uspA, cspA, nfi, yjaG, hupA, yjaH
UspA, and Ribosome hibernation promoting factor/RaiA: ybdQ, cspD, rmf, rpsV, ynaF, ydaA, yecG, yfiA, yhbH, uspB, uspA
UspA: ybdQ, ynaF, ydaA, yecG, uspA
Ribosome: rpsT, rpsB, rpsA, rpmF, infC, rpmI, rplT, rplY, rpsU, rpsO, rpmA, rplU, rpsI, rplM, rplQ, rpsD, rpsK, rpsM, rpmJ, rplO, rpmD, rpsE, rplR, rplF, rpsH, rpsN, rplE, rplX, rplN, rpsQ, rpmC, rplP, rpsC, rplV, rpsS, rplB, rplW, rplD, rplC, rpsJ, fusA, rpsG, rpsL, rpmG, rpmB, rplK, rplA, rplJ, rplL, rpoB, rpsF, rpsR, rplI
Ribosome hibernation promoting factor/RaiA, and Cold shock, CspA: cspD, rmf, rpsV, yfiA, yhbH
Mixed, incl. Histone-like DNA-binding protein, and Transcription antitermination factor activity, RNA binding: hupB, cspE, himD, himA, slyB, tpx, cspA, nfi, yjaG, hupA, yjaH
Histone-like DNA-binding protein, and Transcription antitermination factor activity, RNA binding: hupB, cspE, himD, himA, cspA
Ribosome: rpsT, rpsB, rpsA, rpsU, rpsO, rpmA, rplU, rpsI, rplM, rplQ, rpsD, rpsK, rpsM, rpmJ, rplO, rpmD, rpsE, rplR, rplF, rpsH, rpsN, rplE, rplX, rplN, rpsQ, rpmC, rplP, rpsC, rplV, rpsS, rplB, rplW, rplD, rplC, rpsJ, fusA, rpsG, rpsL, rpmG, rpmB, rplK, rplA, rplJ, rplL, rpoB, rpsF, rpsR, rplI
Ribosomal subunit: rpsB, rpsA, rpsO, rplM, rplQ, rpsD, rpsK, rpsM, rpmJ, rplO, rpmD, rpsE, rplR, rplF, rpsH, rplE, rplX, rplN, rpsQ, rpmC, rplP, rpsC, rplV, rpsS, rplB, rplW, rplD, rplC, rpsJ, fusA, rpsG, rpsL, rplK, rplA, rplJ, rplL, rpoB, rpsF, rpsR, rplI
Mixed, incl. NusG-like, and Aspartyl protease: yaeQ, cspC, yobF, yfdC, pgtE, rfaH
